Carbohydrate-active enzymes of one genome, by CAZy family (locus or protein name [GenBank protein]).
Glycoside Hydrolases (GH) in 6 proteins; GlycosylTransferases (GT) in 1 proteins; Carbohydrate Esterases (CE) in 1 proteins; Carbohydrate-Binding Modules (CBM) in 1 proteins

GH1 (1): DP067_01790 [AWX70090.1]
GH13 (2): DP067_01240 [AWX69995.1]; DP067_01370 [AWX70017.1]
GH65 (1): DP067_01365 [AWX70526.1]
GH84+CBM32 (1): DP067_01440 [AWX70028.1]
GH170 (1): DP067_02025 [AWX70134.1]
GT2 (1): DP067_03035 [AWX70314.1]
CE9 (1): DP067_00875 (NagA) [AWX69926.1]

Together, these records describe Mycoplasmopsis anatis NCTC 10156.